Secondary metabolism > phenolics > p-coumaroyl-CoA biosynthesis
Solanum lycopersicum, MapMan bin assignment (MapMan store resource 539)

Identifier: 9.2.1
Parent bin: Secondary metabolism > phenolics
Child terms with annotated genes: Secondary metabolism > phenolics > p-coumaroyl-CoA biosynthesis > phenylalanine ammonia lyase activity (16); Secondary metabolism > phenolics > p-coumaroyl-CoA biosynthesis > cinnamate 4-hydroxylase (C4H) (1); Secondary metabolism > phenolics > p-coumaroyl-CoA biosynthesis > p-coumarate:CoA ligase (4CL) (5)

Secondary metabolism > phenolics > p-coumaroyl-CoA biosynthesis > phenylalanine ammonia lyase activity (16):
- Solyc03g042560
- LOC101251313 (F-box/kelch-repeat protein At1g55270)
- LOC104646546 (F-box/kelch-repeat protein At1g80440)
- LOC101243656 (phenylalanine ammonia-lyase 6)
- PAL5 (phenylalanine ammonia-lyase 5)
- Solyc00g500353
- Solyc10g011925
- Solyc00g500095
- Solyc09g007890
- LOC101243631 (phenylalanine ammonia-lyase-like)
- LOC101246810 (F-box/kelch-repeat protein At1g80440-like)
- LOC101255619 (F-box/kelch-repeat protein At1g55270)
- LOC101266280 (F-box/kelch-repeat protein At1g15670)
- LOC101245770 (F-box/kelch-repeat protein At1g80440-like)
- PAL2 (phenylalanine ammonia-lyase 2)
- PAL3 (phenylalanine ammonia-lyase 3)

Secondary metabolism > phenolics > p-coumaroyl-CoA biosynthesis > cinnamate 4-hydroxylase (C4H) (1):
LOC101244196

Secondary metabolism > phenolics > p-coumaroyl-CoA biosynthesis > p-coumarate:CoA ligase (4CL) (5):
LOC101251197, 4CL, LOC101245039, LOC101251363, LOC101248210
